CDP-diacylglycerol biosynthesis in Tessaracoccus rhinocerotis

Class: Phospholipid metabolism. Proteins placed by automatic annotation (unreviewed entries).

Sub-pathway: CDP-diacylglycerol from sn-glycerol 3-phosphate
Step 3 of 3: phosphatidate cytidylyltransferase (EC 2.7.7.41). Genes: FOJ82_07660 (A0A553K2R1)
  a 1,2-diacyl-sn-glycero-3-phosphate + CTP + H(+) = a CDP-1,2-diacyl-sn-glycerol + diphosphate [RHEA:16229]
